# Cell wall organisation > cell wall proteins > hydroxyproline-rich glycoprotein activities > extensin activities > LRR-domain extensin

Organism: Glycine max
Source: MapMan bin assignment (MapMan store resource 533)

Genes assigned to this bin (11):
- glyma.05g232000
- glyma.09g188600
- LOC100782629 (leucine-rich repeat extensin-like protein 4)
- glyma.07g088300
- LOC100804536 (pollen-specific leucine-rich repeat extensin-like protein 1)
- LOC100813811 (leucine-rich repeat extensin-like protein 6)
- glyma.07g164300
- LOC100802803 (leucine-rich repeat extensin-like protein 4)
- LOC100818195 (leucine-rich repeat extensin-like protein 6)
- LOC100814585 (leucine-rich repeat extensin-like protein 4)
- glyma.06g036000

Identifier: 21.4.1.3.2
Parent bin: Cell wall organisation > cell wall proteins > hydroxyproline-rich glycoprotein activities > extensin activities
